Fatty Acid Degradation in Neisseria brasiliensis
Subsystem of 2666100.4 (emmamglass/PATHGENN), a genome-scale metabolic model of Neisseria brasiliensis. It holds 7 reactions and 8 genes.
The model file names no subsystems; reactions are grouped by the subsystem or pathway that their identifiers have in BiGG, VMH, KEGG or MetaCyc, so a group may be only a fragment of its pathway.
The model names genes by KEGG entries, such as naq:D0T90_00265. These are probably homologs, not this organism's own genes.

1. primary_alcohol:NAD+ oxidoreductase (rxn05871_c), EC 1.1.1.1, 1.1.1.71
   1-Alcohol + NAD <=> RCHO + NADH + H+  (cytosol)
   Genes: naq:D0T90_00265 or nbl:GJV52_00490 or std:SPPN_10495

2. Aldehyde:NAD+ oxidoreductase (rxn15053_c), EC 1.2.1.3, 1.2.1.5
   H2O + NAD + RCHO <=> Fatty acid + NADH + 2 H+  (cytosol)
   Genes: nbl:GJV52_00495

3. Butanoyl-CoA:oxygen 2-oxidoreductase (rxn31412_c), EC 1.3.3.6, 1.3.8.1, 1.3.99.-
   Butyryl-CoA + FAD <=> Crotonyl-CoA + FADH2  (cytosol)
   Genes: sht:KO02_16130 or nbl:GJV52_02850 or fnu:FN1424

4. Probable Enoyl-Coa Hydratase/Isomerase (rxn34630_c), EC 4.2.1.-, 4.2.1.17, 4.2.1.55
   Crotonyl-CoA + H2O <=> (S)-3-Hydroxybutyryl-CoA  (cytosol)
   Genes: dex:HWD60_13890

5. Lauroyl-CoA:(acceptor) 2,3-oxidoreductase (rxn31441_c), EC 1.3.3.6, 1.3.99.-, 1.3.99.13
   FADH2 + (2E)-Dodecenoyl-CoA => Lauroyl-CoA + FAD  (cytosol)
   Genes: sht:KO02_16130 or nbl:GJV52_02850

6. Octanoyl-CoA:oxygen 2-oxidoreductase (rxn31439_c), EC 1.3.3.6, 1.3.99.-, 1.3.99.13
   FADH2 + (2E)-Octenoyl-CoA => Octanoyl-CoA + FAD  (cytosol)
   Genes: sht:KO02_16130 or nbl:GJV52_02850

7. Decanoyl-CoA:(acceptor) 2,3-oxidoreductase (rxn31451_c), EC 1.3.3.6, 1.3.99.-, 1.3.99.13
   FADH2 + (2E)-Decenoyl-CoA => Decanoyl-CoA + FAD  (cytosol)
   Genes: sht:KO02_16130 or nbl:GJV52_02850

Genes: dex:HWD60_13890, naq:D0T90_00265, nbl:GJV52_00490, std:SPPN_10495, nbl:GJV52_00495, sht:KO02_16130, nbl:GJV52_02850, fnu:FN1424